beta-Lactam resistance - Fusarium graminearum
KEGG pathway fgr01501
Organism: Fusarium graminearum (Eukaryotes > Fungi > Ascomycetes > Sordariomycetes)
The steps and any description are KEGG's general ones. This genome's genes are matched to them by orthology.
Class: Human Diseases > Drug resistance: antimicrobial

## Genes
- FGSG_08395: hypothetical protein [K01207; EC 3.2.1.52]
